L-arginine degradation via ADI pathway in Streptomyces alboniger

Class: Amino-acid degradation. Proteins placed by automatic annotation (unreviewed entries).

Sub-pathway: carbamoyl phosphate from L-arginine
Step 1 of 2: arginine deiminase (EC 3.5.3.6). Genes: arcA (CP975_27755, A0A5J6HMZ6)
  L-arginine + H2O = L-citrulline + NH4(+) [RHEA:19597]
